Organism: Lentilactobacillus parabuchneri. Proteins placed by automatic annotation (unreviewed entries).

Member: tRNA-guanosine(34) preQ1 transglycosylase (EC 2.4.2.29). Genes: tgt (FAM23169_02513, A0A1X1FC37)
  7-aminomethyl-7-carbaguanine + guanosine(34) in tRNA = 7-aminomethyl-7-carbaguanosine(34) in tRNA + guanine [RHEA:24104]
Member: S-adenosylmethionine:tRNA ribosyltransferase-isomerase (EC 2.4.99.17). Genes: queA (FAM23169_02514, A0A1X1FC57)
  7-aminomethyl-7-carbaguanosine(34) in tRNA + S-adenosyl-L-methionine = epoxyqueuosine(34) in tRNA + adenine + L-methionine + 2 H(+) [RHEA:32155]

Pathway: tRNA-queuosine biosynthesis (trna modification) in Lentilactobacillus parabuchneri.
